9691 (GEMsforTrophicLevels), a genome-scale metabolic model of Panthera pardus: subsystems with one or two reactions

Fatty acid desaturation (odd-chain)
- H+ + heptadecanoyl-CoA + NADPH + O2 -> (10Z)-heptadecenoyl-CoA + 2 H2O + NADP+ in the cytosol. Stearoyl Coenzyme A 9-Desaturase (EC 1.14.19.1), encoded by SCD or SCD5.
- H+ + heptadecanoyl-CoA + NADPH + O2 -> 9-heptadecenoyl-CoA + 2 H2O + NADP+ in the cytosol. Stearoyl Coenzyme A 9-Desaturase (EC 1.14.19.1), encoded by SCD or SCD5.

Beta oxidation of odd-chain fatty acids (peroxisomal)
- 10 CoA + 10 H2O + 10 NAD+ + 10 O2 + tricosanoyl-CoA -> 10 acetyl-CoA + 10 H+ + 10 H2O2 + 10 NADH + propanoyl-CoA in the peroxisome. HMR 3056, no gene assigned. PMID 16756494.

Alkaloids biosynthesis
- ecgonine <-> Pseudoecgonine in the endoplasmic reticulum. Ecgonine Isomerase, Endoplasmatic Reticulum (EC 5.1.-.-), no gene assigned. PMID 8572717.
- ATP + CoA + H+ + Pseudoecgonine -> AMP + PPi + Pseudoecgonyl Coenzyme A in the endoplasmic reticulum. Pseudoecgonine Coenzyme A Transferase, Endoplasmatic Reticulum, no gene assigned. PMID 8572717.

Vitamin C metabolism
- 2 H2O + NAD+ + D-glucurono-6,3-lactone -> 3 H+ + NADH + D-glucarate in the mitochondria. D-Glucuronolactone:NAD+ Oxidoreductase, Mitochondrial (EC 1.5.1.12), encoded by ALDH4A1 or ALDH2 or ALDH1B1. PMID 3779687.
- monodehydroascorbate -> dehydroascorbic acid + H+ in the cytosol. RE2898C (EC 1.1.1.188), no gene assigned. PMID 11160563.

Heme degradation
- 5 H+ + heme + 3 NADPH + 3 O2 -> biliverdin + CO + Fe2+ + 3 H2O + 3 NADP+ in the cytosol. Heme Oxygenase 1 (EC 1.14.99.3), encoded by HMOX2 or HMOX1. PMID 16356137.
- bilirubin + UDP-glucuronate <-> bilirubin-monoglucuronoside + UDP in the cytosol. UDP-Glucuronosyltransferase 1-10 Precursor, Cytosol, no gene assigned. PMID 21749716.

Urea cycle
- 2 ATP + CO2 + H2O + NH4+ -> 2 ADP + carbamoyl-phosphate + 3 H+ + Pi in the mitochondria. Carbon-Dioxide:Ammonia Ligase (ADP-Forming, Carbamate-Phosphorylating) (EC 6.3.4.16), encoded by CPS1. PMID 15897806, 175068, 2893372, 3886433, 4347313, 7248316.
- 4-aminobutanal <-> 1-pyrroline + H2O in the cytosol. RE0691 (EC 2.6.1.82), no gene assigned. PMID 10047787, 7040832.

Vitamin B2 metabolism
- FAD + H2O -> AMP + 2 H+ + FMN in the extracellular. FAD Diphosphatase (EC 3.6.1.18, 3.6.1.9), encoded by ENPP1.
- 4 Fe2+ + 4 H+ + O2 -> 4 Fe3+ + 2 H2O in the cytosol. Ferroxidase (EC 1.16.3.1), encoded by HEPH.

CoA catabolism
- H2O + CoA -> Pi + dephospho-CoA in the extracellular. Lysosomal Acid Phosphorylase (CoA), no gene assigned.

Triacylglycerol synthesis
- acylglycerone-phosphate + H+ + NADPH -> NADP+ + Lysophosphatidic Acid in the peroxisome. Acyl-DHAP Reductase (EC 1.1.1.101), no gene assigned. PMID 23026158, 15376627.

Hippurate metabolism
- ATP + CoA + benzoate -> AMP + PPi + Benzoyl Coenzyme A in the mitochondria. Benzoyl Coenzyme A Formation, no gene assigned. PMID 20849615, 23342949.
- glycine + Benzoyl Coenzyme A -> CoA + H+ + hippurate in the mitochondria. Hippurate (Benzoylglycinate) Formation, no gene assigned. PMID 20849615, 23342949.

Caffeine metabolism
- 2 H2O + O2 + 1,3,7-Trimethyluric acid <-> CO2 + H2O2 + 3,6,8-Trimethylallantoin in the cytosol. R07981 (EC 1.7.3.3), no gene assigned.